RNA processing > pre-mRNA splicing > U2-type-intron-specific major spliceosome > U2 small nuclear ribonucleoprotein particle (snRNP)
Oropetium thomaeum, MapMan bin assignment (PLAZA 5.0)

Identifier: 16.2.1.2
Parent bin: RNA processing > pre-mRNA splicing > U2-type-intron-specific major spliceosome
Child terms with annotated genes: RNA processing > pre-mRNA splicing > U2-type-intron-specific major spliceosome > U2 small nuclear ribonucleoprotein particle (snRNP) > protein factor (U2A) (1); RNA processing > pre-mRNA splicing > U2-type-intron-specific major spliceosome > U2 small nuclear ribonucleoprotein particle (snRNP) > snRNP-associated protein (SR140) (1); RNA processing > pre-mRNA splicing > U2-type-intron-specific major spliceosome > U2 small nuclear ribonucleoprotein particle (snRNP) > U2AF pre-RNA splicing auxiliary factor heterodimer (3); RNA processing > pre-mRNA splicing > U2-type-intron-specific major spliceosome > U2 small nuclear ribonucleoprotein particle (snRNP) > protein factor (U2B) (1); RNA processing > pre-mRNA splicing > U2-type-intron-specific major spliceosome > U2 small nuclear ribonucleoprotein particle (snRNP) > splicing factor 3A complex (4); RNA processing > pre-mRNA splicing > U2-type-intron-specific major spliceosome > U2 small nuclear ribonucleoprotein particle (snRNP) > splicing factor 3B complex (7); RNA processing > pre-mRNA splicing > U2-type-intron-specific major spliceosome > U2 small nuclear ribonucleoprotein particle (snRNP) > pre-mRNA splicing factor (PHF5) (1); RNA processing > pre-mRNA splicing > U2-type-intron-specific major spliceosome > U2 small nuclear ribonucleoprotein particle (snRNP) > pre-mRNA splicing factor (SPF30) (1); RNA processing > pre-mRNA splicing > U2-type-intron-specific major spliceosome > U2 small nuclear ribonucleoprotein particle (snRNP) > pre-mRNA splicing factor (SPF31) (1); RNA processing > pre-mRNA splicing > U2-type-intron-specific major spliceosome > U2 small nuclear ribonucleoprotein particle (snRNP) > pre-mRNA splicing factor (SFPS/DRT111) (1); RNA processing > pre-mRNA splicing > U2-type-intron-specific major spliceosome > U2 small nuclear ribonucleoprotein particle (snRNP) > pre-mRNA splicing factor (SF1) (1)

RNA processing > pre-mRNA splicing > U2-type-intron-specific major spliceosome > U2 small nuclear ribonucleoprotein particle (snRNP) > protein factor (U2A) (1):
Ot_Chr4_g23545

RNA processing > pre-mRNA splicing > U2-type-intron-specific major spliceosome > U2 small nuclear ribonucleoprotein particle (snRNP) > snRNP-associated protein (SR140) (1):
Ot_Chr4_g01192

RNA processing > pre-mRNA splicing > U2-type-intron-specific major spliceosome > U2 small nuclear ribonucleoprotein particle (snRNP) > U2AF pre-RNA splicing auxiliary factor heterodimer (3):
Ot_Chr2_g05494, Ot_Chr3_g11661, Ot_Chr5_g03884

RNA processing > pre-mRNA splicing > U2-type-intron-specific major spliceosome > U2 small nuclear ribonucleoprotein particle (snRNP) > protein factor (U2B) (1):
Ot_Chr4_g01049

RNA processing > pre-mRNA splicing > U2-type-intron-specific major spliceosome > U2 small nuclear ribonucleoprotein particle (snRNP) > splicing factor 3A complex (4):
Ot_Chr4_g00778 Ot_Chr3_g09676 Ot_Chr3_gn34521 Ot_Un125_g26831

RNA processing > pre-mRNA splicing > U2-type-intron-specific major spliceosome > U2 small nuclear ribonucleoprotein particle (snRNP) > splicing factor 3B complex (7):
Ot_Chr10_g17054 Ot_Chr1_g19963 Ot_Chr3_g11674 Ot_Chr3_g18798 Ot_Chr9_g02193 Ot_Chr9_gn39346 Ot_Un1_g16471

RNA processing > pre-mRNA splicing > U2-type-intron-specific major spliceosome > U2 small nuclear ribonucleoprotein particle (snRNP) > pre-mRNA splicing factor (PHF5) (1):
Ot_Chr6_g01976

RNA processing > pre-mRNA splicing > U2-type-intron-specific major spliceosome > U2 small nuclear ribonucleoprotein particle (snRNP) > pre-mRNA splicing factor (SPF30) (1):
Ot_Chr9_g13694

RNA processing > pre-mRNA splicing > U2-type-intron-specific major spliceosome > U2 small nuclear ribonucleoprotein particle (snRNP) > pre-mRNA splicing factor (SPF31) (1):
Ot_Chr4_g00763

RNA processing > pre-mRNA splicing > U2-type-intron-specific major spliceosome > U2 small nuclear ribonucleoprotein particle (snRNP) > pre-mRNA splicing factor (SFPS/DRT111) (1):
Ot_Chr10_g24004

RNA processing > pre-mRNA splicing > U2-type-intron-specific major spliceosome > U2 small nuclear ribonucleoprotein particle (snRNP) > pre-mRNA splicing factor (SF1) (1):
Ot_Chr6_g08811
